Cellular respiration > tricarboxylic acid cycle > fumarase
Olea europaea, MapMan bin assignment (PLAZA 5.0)

Identifier: 2.3.7
Parent bin: Cellular respiration > tricarboxylic acid cycle

Genes assigned to this bin (2):
- Oeu008339.1
- Oeu017666.1
